# Lipid metabolism > fatty acid biosynthesis > plastidial fatty acid synthase (ptFAS) system > elongation of exogenous fatty acid chains

Organism: Spirodela polyrhiza
Source: MapMan bin assignment (PLAZA 5.0)

Lipid metabolism > fatty acid biosynthesis > plastidial fatty acid synthase (ptFAS) system > elongation of exogenous fatty acid chains > medium-chain acyl-ACP synthetase (1):
Spipo4G0047900

Identifier: 5.1.4.6
Parent bin: Lipid metabolism > fatty acid biosynthesis > plastidial fatty acid synthase (ptFAS) system
Child terms with annotated genes: Lipid metabolism > fatty acid biosynthesis > plastidial fatty acid synthase (ptFAS) system > elongation of exogenous fatty acid chains > medium-chain acyl-ACP synthetase (1)
